Clusters of the STRING functional association network
Organism: Corchorus olitorius

Zinc finger, PMZ-type, and LIM-domain binding protein: COLO4_36606, COLO4_35731, COLO4_35151, COLO4_34673, COLO4_34512, COLO4_33802, COLO4_33500, COLO4_31922, COLO4_29562, COLO4_24837, COLO4_24493, COLO4_24061, COLO4_23146, COLO4_23142, COLO4_20589, COLO4_20212, COLO4_19755, COLO4_19282, COLO4_18372, COLO4_17826, COLO4_17463, COLO4_16502, COLO4_16108, COLO4_15547, COLO4_11905, COLO4_08584, COLO4_06793, COLO4_05488
Zinc finger, PMZ-type, and LIM-domain binding protein: COLO4_36606, COLO4_35151, COLO4_34673, COLO4_34512, COLO4_33802, COLO4_33500, COLO4_31922, COLO4_29562, COLO4_24837, COLO4_24061, COLO4_23146, COLO4_23142, COLO4_20589, COLO4_20212, COLO4_19755, COLO4_19282, COLO4_17826, COLO4_16502, COLO4_16108, COLO4_15547, COLO4_08584, COLO4_06793, COLO4_05488
Zinc finger, PMZ-type, and DDE transposase sub-family: COLO4_35151, COLO4_34512, COLO4_33500, COLO4_31922, COLO4_24837, COLO4_24061, COLO4_23142, COLO4_20589, COLO4_20212, COLO4_19755, COLO4_19282, COLO4_16502, COLO4_16108, COLO4_05488
FHY3/FAR1 family, and MuDR family transposase: COLO4_34512, COLO4_33500, COLO4_24837, COLO4_20212, COLO4_19282, COLO4_16502, COLO4_16108
Domain of unknown function DUF659, and Zinc finger, PMZ-type: COLO4_34673, COLO4_29562, COLO4_23146, COLO4_17826, COLO4_15547, COLO4_06793
FHY3/FAR1 family, and FAR1 DNA binding domain: COLO4_37508, COLO4_36684, COLO4_35230, COLO4_34876, COLO4_33920, COLO4_33352, COLO4_33067, COLO4_32139, COLO4_30765, COLO4_28523, COLO4_28114, COLO4_26685, COLO4_25131, COLO4_25082, COLO4_20916, COLO4_20854, COLO4_20853, COLO4_18553, COLO4_18552, COLO4_13994, COLO4_07421, COLO4_06895, COLO4_06388, COLO4_06010, COLO4_04948
FHY3/FAR1 family, and FAR1 DNA binding domain: COLO4_37508, COLO4_36684, COLO4_35230, COLO4_33920, COLO4_33352, COLO4_32139, COLO4_30765, COLO4_28523, COLO4_28114, COLO4_25131, COLO4_20916, COLO4_20854, COLO4_20853, COLO4_18553, COLO4_06895, COLO4_06388, COLO4_04948
FHY3/FAR1 family, and FAR1 DNA binding domain: COLO4_37508, COLO4_36684, COLO4_33920, COLO4_32139, COLO4_30765, COLO4_28114, COLO4_25131, COLO4_20916, COLO4_20853, COLO4_06895, COLO4_06388, COLO4_04948
Transposase, mutator type, and FHY3/FAR1 family: COLO4_33920, COLO4_32139, COLO4_28114, COLO4_20916, COLO4_20853
MULE transposase domain, and FHY3/FAR1 family: COLO4_35230, COLO4_33352, COLO4_28523, COLO4_20854, COLO4_18553
FHY3/FAR1 family, and FAR1 DNA binding domain: COLO4_33067, COLO4_25082, COLO4_18552, COLO4_13994, COLO4_07421, COLO4_06010
Phospholipase A1 PLIP1/2/3, chloroplastic, and FAR1 DNA binding domain: COLO4_36607, COLO4_35429, COLO4_27566, COLO4_23255, COLO4_15228, COLO4_07679
HAT, C-terminal dimerisation domain, and Zinc finger, BED-type: COLO4_38100, COLO4_37070, COLO4_36860, COLO4_34127, COLO4_33410, COLO4_33392, COLO4_33287, COLO4_33032, COLO4_32556, COLO4_30192, COLO4_29018, COLO4_27430, COLO4_27422, COLO4_26818, COLO4_25807, COLO4_24531, COLO4_24422, COLO4_23970, COLO4_23680, COLO4_23555, COLO4_22696, COLO4_21443, COLO4_20785, COLO4_19897, COLO4_19731, COLO4_19726, COLO4_19546, COLO4_16743, COLO4_16698, COLO4_12964, COLO4_10338, COLO4_05693, COLO4_03752
Mixed, incl. Transposase-like protein DAYSLEEPER, and Domain of unknown function DUF659: COLO4_38100, COLO4_34127, COLO4_33392, COLO4_33287, COLO4_33032, COLO4_32556, COLO4_30192, COLO4_29018, COLO4_27430, COLO4_26818, COLO4_25807, COLO4_24531, COLO4_24422, COLO4_23970, COLO4_23680, COLO4_23555, COLO4_22696, COLO4_21443, COLO4_19897, COLO4_19726, COLO4_19546, COLO4_16743, COLO4_16698, COLO4_12964, COLO4_10338, COLO4_05693, COLO4_03752
Transposase-like protein DAYSLEEPER, and Domain of unknown function DUF659: COLO4_34127, COLO4_33032, COLO4_32556, COLO4_29018, COLO4_27430, COLO4_26818, COLO4_25807, COLO4_24531, COLO4_24422, COLO4_22696, COLO4_19897, COLO4_19726, COLO4_19546, COLO4_16698, COLO4_10338, COLO4_05693, COLO4_03752
Transposase-like protein DAYSLEEPER, and BED zinc finger: COLO4_34127, COLO4_29018, COLO4_27430, COLO4_25807, COLO4_24531, COLO4_24422, COLO4_22696, COLO4_19897, COLO4_16698, COLO4_10338, COLO4_05693, COLO4_03752
Transposase-like protein DAYSLEEPER, and BED zinc finger: COLO4_29018, COLO4_24422, COLO4_16698, COLO4_10338, COLO4_05693, COLO4_03752
Mixed, incl. BED zinc finger, and HAT, C-terminal dimerisation domain: COLO4_33392, COLO4_33287, COLO4_30192, COLO4_23970, COLO4_23555, COLO4_16743, COLO4_12964
Mixed, incl. Glucomannan 4-beta-mannosyltransferase activity, and Water channel activity: COLO4_37158, COLO4_37157, COLO4_35598, COLO4_30468, COLO4_29827, COLO4_23798, COLO4_23310, COLO4_23307, COLO4_23309, COLO4_22256, COLO4_17258, COLO4_08397, COLO4_07378, COLO4_07369, COLO4_06877, COLO4_04972, COLO4_04156, COLO4_03830
Mixed, incl. Myosin-binding protein, and Expansin/Lol pI: COLO4_35574, COLO4_30239, COLO4_17115, COLO4_15401, COLO4_04390
Mixed, incl. Structural constituent of cell wall, and Expansin: COLO4_23798, COLO4_23309, COLO4_22256, COLO4_08397, COLO4_06877, COLO4_04156
HAT, C-terminal dimerisation domain, and BED zinc finger: COLO4_38522, COLO4_37926, COLO4_37694, COLO4_37582, COLO4_37526, COLO4_36785, COLO4_36677, COLO4_36328, COLO4_34648, COLO4_33723, COLO4_33486, COLO4_33382, COLO4_30238, COLO4_29866, COLO4_29333, COLO4_29281, COLO4_28915, COLO4_28836, COLO4_28826, COLO4_27211, COLO4_26855, COLO4_24257, COLO4_24256, COLO4_23658, COLO4_22873, COLO4_21850, COLO4_20342, COLO4_20093, COLO4_19994, COLO4_19223, COLO4_16324, COLO4_15591, COLO4_15248, COLO4_13801, COLO4_13802, COLO4_10262, COLO4_07640, COLO4_06736, COLO4_06728, COLO4_05192, COLO4_04792, COLO4_04623
Transposase-like protein DAYSLEEPER, and BED zinc finger: COLO4_37926, COLO4_37526, COLO4_36785, COLO4_36677, COLO4_36328, COLO4_34648, COLO4_33723, COLO4_33486, COLO4_33382, COLO4_30238, COLO4_29866, COLO4_29333, COLO4_29281, COLO4_28915, COLO4_28836, COLO4_28826, COLO4_26855, COLO4_24257, COLO4_24256, COLO4_23658, COLO4_22873, COLO4_21850, COLO4_20342, COLO4_20093, COLO4_19994, COLO4_19223, COLO4_16324, COLO4_15591, COLO4_15248, COLO4_13801, COLO4_13802, COLO4_10262, COLO4_07640, COLO4_06736, COLO4_05192, COLO4_04792
Transposase-like protein DAYSLEEPER, and BED zinc finger: COLO4_37926, COLO4_37526, COLO4_36677, COLO4_36328, COLO4_34648, COLO4_33723, COLO4_33486, COLO4_33382, COLO4_30238, COLO4_29333, COLO4_28915, COLO4_28836, COLO4_26855, COLO4_24257, COLO4_24256, COLO4_23658, COLO4_22873, COLO4_21850, COLO4_20093, COLO4_19994, COLO4_19223, COLO4_16324, COLO4_15591, COLO4_15248, COLO4_13801, COLO4_13802, COLO4_10262, COLO4_07640, COLO4_06736, COLO4_05192, COLO4_04792
Transposase-like protein DAYSLEEPER, and BED zinc finger: COLO4_37926, COLO4_36328, COLO4_34648, COLO4_33723, COLO4_33486, COLO4_33382, COLO4_30238, COLO4_28915, COLO4_28836, COLO4_24257, COLO4_24256, COLO4_23658, COLO4_22873, COLO4_21850, COLO4_20093, COLO4_19994, COLO4_16324, COLO4_15591, COLO4_13801, COLO4_10262, COLO4_07640, COLO4_06736, COLO4_05192, COLO4_04792
Transposase-like protein DAYSLEEPER, and Zinc finger, BED-type: COLO4_37926, COLO4_36328, COLO4_33486, COLO4_33382, COLO4_30238, COLO4_28915, COLO4_24257, COLO4_24256, COLO4_23658, COLO4_22873, COLO4_20093, COLO4_15591, COLO4_10262, COLO4_07640, COLO4_06736, COLO4_05192, COLO4_04792
Transposase-like protein DAYSLEEPER, and Zinc finger, BED-type: COLO4_36328, COLO4_30238, COLO4_28915, COLO4_24257, COLO4_24256, COLO4_22873, COLO4_20093, COLO4_15591, COLO4_06736, COLO4_05192, COLO4_04792
HAT, C-terminal dimerisation domain, and BED zinc finger: COLO4_36328, COLO4_24256, COLO4_20093, COLO4_06736, COLO4_05192, COLO4_04792
BED zinc finger, and hAT-like transposase, RNase-H fold: COLO4_30238, COLO4_28915, COLO4_24257, COLO4_22873, COLO4_15591
HAT, C-terminal dimerisation domain, and BED zinc finger: COLO4_37526, COLO4_36677, COLO4_26855, COLO4_19223, COLO4_13802
Domain of unknown function DUF659, and HAT, C-terminal dimerisation domain: COLO4_38522, COLO4_37694, COLO4_37582, COLO4_27211, COLO4_04623
Mixed, incl. LDOC1-related, and Gag-polypeptide of LTR copia-type: COLO4_38092, COLO4_37640, COLO4_37053, COLO4_36747, COLO4_36674, COLO4_36632, COLO4_36542, COLO4_36470, COLO4_35059, COLO4_33756, COLO4_33694, COLO4_30477, COLO4_30259, COLO4_29679, COLO4_29142, COLO4_29045, COLO4_28149, COLO4_27446, COLO4_26563, COLO4_25328, COLO4_25306, COLO4_24734, COLO4_24683, COLO4_24324, COLO4_23642, COLO4_23623, COLO4_23497, COLO4_21793, COLO4_21378, COLO4_20882, COLO4_20725, COLO4_20628, COLO4_20515, COLO4_20433, COLO4_20202, COLO4_19400, COLO4_19395, COLO4_18878, COLO4_16155, COLO4_12903, COLO4_12289, COLO4_11084, COLO4_10638, COLO4_09171, COLO4_09190, COLO4_08404, COLO4_08273, COLO4_06456, COLO4_05134, COLO4_04208, COLO4_03834, COLO4_03641, COLO4_02747
Mixed, incl. LDOC1-related, and Gag-polypeptide of LTR copia-type: COLO4_38092, COLO4_37640, COLO4_37053, COLO4_36674, COLO4_36542, COLO4_36470, COLO4_33756, COLO4_33694, COLO4_30477, COLO4_30259, COLO4_29679, COLO4_29142, COLO4_29045, COLO4_28149, COLO4_27446, COLO4_26563, COLO4_25328, COLO4_25306, COLO4_24734, COLO4_24683, COLO4_24324, COLO4_23642, COLO4_23623, COLO4_23497, COLO4_21793, COLO4_20882, COLO4_20725, COLO4_20628, COLO4_20515, COLO4_20433, COLO4_20202, COLO4_19400, COLO4_19395, COLO4_18878, COLO4_16155, COLO4_12903, COLO4_12289, COLO4_11084, COLO4_10638, COLO4_09190, COLO4_08273, COLO4_06456, COLO4_05134, COLO4_04208, COLO4_03834, COLO4_03641, COLO4_02747
Mixed, incl. Gag-polypeptide of LTR copia-type, and LDOC1-related: COLO4_38092, COLO4_37640, COLO4_36674, COLO4_36542, COLO4_33756, COLO4_33694, COLO4_30477, COLO4_30259, COLO4_29679, COLO4_29142, COLO4_29045, COLO4_28149, COLO4_25328, COLO4_25306, COLO4_24683, COLO4_24324, COLO4_23623, COLO4_21793, COLO4_20882, COLO4_20725, COLO4_20628, COLO4_20515, COLO4_20433, COLO4_19400, COLO4_18878, COLO4_16155, COLO4_12903, COLO4_12289, COLO4_11084, COLO4_10638, COLO4_06456, COLO4_05134, COLO4_04208, COLO4_03834, COLO4_02747
Mixed, incl. LDOC1-related, and Gag-polypeptide of LTR copia-type: COLO4_38092, COLO4_37640, COLO4_36542, COLO4_33756, COLO4_33694, COLO4_29679, COLO4_29142, COLO4_29045, COLO4_28149, COLO4_25328, COLO4_25306, COLO4_24683, COLO4_23623, COLO4_20882, COLO4_20725, COLO4_20515, COLO4_20433, COLO4_19400, COLO4_16155, COLO4_12903, COLO4_12289, COLO4_10638, COLO4_05134, COLO4_04208, COLO4_03834, COLO4_02747
Mixed, incl. LDOC1-related, and Gag-polypeptide of LTR copia-type: COLO4_36542, COLO4_33756, COLO4_29142, COLO4_29045, COLO4_28149, COLO4_25328, COLO4_25306, COLO4_24683, COLO4_20725, COLO4_20515, COLO4_20433, COLO4_19400, COLO4_16155, COLO4_05134, COLO4_04208, COLO4_03834
Mixed, incl. Retroviral aspartyl protease, and Gag-polypeptide of LTR copia-type: COLO4_36542, COLO4_33756, COLO4_29045, COLO4_28149, COLO4_25328, COLO4_25306, COLO4_24683, COLO4_20725, COLO4_20433, COLO4_16155, COLO4_03834
Mixed, incl. Gag-polypeptide of LTR copia-type, and Domain of unknown function DUF659: COLO4_36542, COLO4_33756, COLO4_25306, COLO4_24683, COLO4_20725, COLO4_03834
Mixed, incl. Gag-polyprotein putative aspartyl protease, and Aspartyl protease: COLO4_29142, COLO4_20515, COLO4_19400, COLO4_05134, COLO4_04208
Mixed, incl. Gag-polyprotein putative aspartyl protease, and Domain of unknown function DUF659: COLO4_38092, COLO4_37640, COLO4_23623, COLO4_20882, COLO4_12903
